# Glycerolipid metabolism - Streptococcus milleri
KEGG pathway smie00561
Organism: Streptococcus milleri (Prokaryotes > Bacteria > Bacilli > Streptococcus)
Projected from a reference pathway through KEGG orthologs, so not all of it need apply to this organism.
Class: Metabolism > Lipid metabolism

[Reactions]
  1-Acyl-sn-glycerol 3-phosphate => Phosphatidate. Phosphatidate + CoA <=> 1-Acyl-sn-glycerol 3-phosphate + Acyl-CoA (R02241, EC 2.3.1.51). Catalysed by 1-acyl-sn-glycerol-3-phosphate acyltransferase: plsC (NCTC11169_01274).
  Glycerol => sn-Glycerol 3-phosphate. ATP + Glycerol <=> ADP + sn-Glycerol 3-phosphate (R00847, EC 2.7.1.30). Catalysed by glycerol kinase: glpK (NCTC11169_01712).
  Acyl phosphate + sn-Glycerol 3-phosphate => 1-Acyl-sn-glycerol 3-phosphate. Acyl phosphate + sn-Glycerol 3-phosphate <=> 1-Acyl-sn-glycerol 3-phosphate + Orthophosphate (R12241, EC 2.3.1.275). Catalysed by acyl phosphate:glycerol-3-phosphate acyltransferase: plsY (NCTC11169_00930).
  1,2-Diacyl-sn-glycerol => Phosphatidate. ATP + 1,2-Diacyl-sn-glycerol <=> ADP + Phosphatidate (R02240, EC 2.7.1.107). Catalysed by diacylglycerol kinase (ATP): dagK (NCTC11169_00830).
  Diglucosyldiacylglycerol => Glycerophosphoglycoglycerolipid. Phosphatidylglycerol + Diglucosyldiacylglycerol <=> 1,2-Diacyl-sn-glycerol + Glycerophosphoglycoglycerolipid (R05081, EC 2.7.8.20). Catalysed by lipoteichoic acid synthase: ltaS2 (NCTC11169_01167).
  1,2-Diacyl-sn-glycerol => 1,2-Diacyl-3-alpha-D-glucosyl-sn-glycerol. UDP-glucose + 1,2-Diacyl-sn-glycerol <=> UDP + 1,2-Diacyl-3-alpha-D-glucosyl-sn-glycerol (R10850, EC 2.4.1.337). Catalysed by 1,2-diacylglycerol 3-alpha-glucosyltransferase: mgtA (NCTC11169_00647).
  1,2-Diacyl-3-alpha-D-glucosyl-sn-glycerol => alpha-Kojibiosyldiacylglycerol. UDP-glucose + 1,2-Diacyl-3-alpha-D-glucosyl-sn-glycerol <=> UDP + alpha-Kojibiosyldiacylglycerol (R05164, EC 2.4.1.208). Catalysed by 1,2-diacylglycerol-3-alpha-glucose alpha-1,2-glucosyltransferase: cpoA (NCTC11169_00646).
  alpha-Kojibiosyldiacylglycerol => Glycerophosphoglycoglycerolipid. Phosphatidylglycerol + alpha-Kojibiosyldiacylglycerol <=> 1,2-Diacyl-sn-glycerol + Glycerophosphoglycoglycerolipid (R10849, EC 2.7.8.20). Catalysed by lipoteichoic acid synthase: ltaS2.
  Glycerol <=> Glycerone. Glycerol + NAD+ <=> Glycerone + NADH + H+ (R01034, EC 1.1.1.6). Catalysed by glycerol dehydrogenase: gldA (NCTC11169_01188).
  Glycerone => Glycerone phosphate. Phosphoenolpyruvate + Glycerone <=> Pyruvate + Glycerone phosphate (R01012, EC 2.7.1.121). Catalysed by phosphoenolpyruvate---glycerone phosphotransferase subunit DhaK: dhaK (NCTC11169_00063); phosphoenolpyruvate---glycerone phosphotransferase subunit DhaL: dhaL (NCTC11169_00064); phosphoenolpyruvate---glycerone phosphotransferase subunit DhaM: dhaM (NCTC11169_00065).
  D-Glycerate => 2-Phospho-D-glycerate. D-Glycerate + ATP <=> 2-Phospho-D-glycerate + ADP (R08572, EC 2.7.1.165). Catalysed by glycerate 2-kinase: glxK (NCTC11169_00690).
  Acyl-[acyl-carrier protein] => Acyl phosphate. Acyl-[acyl-carrier protein] + Orthophosphate <=> Acyl phosphate + Acyl-carrier protein (R12240, EC 2.3.1.274). Catalysed by phosphate acyltransferase: plsX (NCTC11169_00044).
